Organism: Thermococcus celericrescens. Proteins placed by automatic annotation (unreviewed entries).

Member: galactokinase (EC 2.7.1.6). Genes: galK (APY94_09055, A0A100XWQ6)
  alpha-D-galactose + ATP = alpha-D-galactose 1-phosphate + ADP + H(+) [RHEA:13553]
Other members. Genes: APY94_04980 (A0A117ITK7)

Pathway: galactose metabolism (carbohydrate metabolism) in Thermococcus celericrescens.
